Beta-alanine biosynthesis I

Organism: Brassica juncea
Source: Plant Reactome R-BJU-1119567; GO: beta-alanine biosynthetic process (GO:0019483)

Inferred computationally, by protein orthology, from the curated rice pathway; names of forms and residue numbers follow that pathway's proteins.

Part of: Amino acid biosynthesis

Steps, following the curated links (steps without a link are placed after those that make their inputs):

Step 1: Conversion of spermine to spermidine
Equation: SPN + O2 + H2O => SPM + H2O2 + 3-aminopropionaldehyde
Location: cytosol
Catalysed by: Homologues of PAO6 [plasma membrane], spermine oxidase activity (EC 1.5.3.16)
Where:
  SPN = spermine(4+)
  SPM = spermidine(3+)
  3-aminopropionaldehyde = 3-aminopropanal
  Homologues of PAO6 = any of BjuB08g55960S, BjuA03g52570S

Step 2: Conversion of spermidine to 1,3-diaminopropane
Equation: H2O + hydrogen acceptor + SPM => hydrogen donor + 4-aminobutanal + 1,3-diaminopropane
Location: cytosol
Catalysed by: Homologues of PAO6 [plasma membrane], obsolete spermidine oxidase (propane-1,3-diamine-forming) activity (EC 1.5.3.14)
Where:
  1,3-diaminopropane = trimethylenediamine
Leads to: step 3

Step 3: Conversion of 1,3-diaminopropane to 3-aminopropionaldehyde
Equation: 1,3-diaminopropane + H2O + O2 => 3-aminopropionaldehyde + NH3 + H2O2
Location: cytosol
Catalysed by: Amine oxidase, primary methylamine oxidase activity (EC 1.4.3.21)
Where:
  Amine oxidase = any of Homologues of Amine oxidase, BjuA08g08900S
  Homologues of Amine oxidase = any of BjuB01g23200S, BjuA08g08900S
Leads to: step 4

Step 4: Conversion of 3-aminopropionaldehyde to beta-alanine
Equation: 3-aminopropionaldehyde + NAD(P)+ + H2O => b-Ala + NAD(P)H
Location: cytosol
Catalysed by: Homologues of Aldehyde dehydrogenase, aldehyde dehydrogenase (NAD+) activity (EC 1.2.1.3)
Where:
  NAD(P)+ = any of NAD+, NADP+
  b-Ala = beta-alanine zwitterion
  NAD(P)H = any of NADH, NADPH
  Homologues of Aldehyde dehydrogenase = any of BjuB07g01690S, BjuA08g01080S

Members (6): BjuA03g52570S, BjuA08g01080S, BjuA08g08900S, BjuB01g23200S, BjuB07g01690S, BjuB08g55960S